Target: RGPD1
Organism: Homo sapiens
Evidence: text mining, prediction, high-throughput screens or automatic expansion of pathway diagrams; not curated as such by hand
Identifier: P0DJD0
Protein name: RANBP2-like and GRIP domain-containing protein 1

Text-mined or predicted regulation:
- Transcription factors without a cited paper, each regulates transcription of RGPD1: CTCF, FOXA1 [PAZAR, DoRothEA confidence D]; GATA3 [HOCOMOCO, PAZAR, DoRothEA confidence C]